A KEGG organism pathway
Organism: Corynebacterium callunae (Prokaryotes > Bacteria > Actinomycetota > Corynebacterium)
Genes are placed on KEGG's reference pathway by orthology. The organism may not use every step.

Genes
- H924_09960: ribonuclease E [K08300; EC 3.1.26.12]
- eno (H924_04580): enolase [K01689; EC 4.2.1.11]
- H924_08295: polynucleotide phosphorylase/polyadenylase [K00962; EC 2.7.7.8]
- H924_05440: hypothetical protein [K05592; EC 5.6.2.7]
- H924_04270: ATP-dependent DNA helicase [K03654; EC 5.6.2.4]
- H924_05570: transcription termination factor Rho [K03628]
- H924_08270: hydrolase of metallo-BETA-lactamase superfamily protein [K12574; EC 3.1.-.-]
- dnaK (H924_11785): molecular chaperone DnaK [K04043]
- groEL (H924_02865): chaperonin GroEL [K04077; EC 5.6.1.7]
- groEL (H924_11455): chaperonin GroEL [K04077; EC 5.6.1.7]
- H924_04325: hypothetical protein [K22468; EC 2.7.4.34]
- H924_11440: hypothetical protein [K22468; EC 2.7.4.34]
- H924_12945: poly(A) polymerase [K00974; EC 2.7.7.72, 3.1.3.-, 3.1.4.-]

Name of this pathway: RNA degradation - Corynebacterium callunae
KEGG pathway ccn03018
Class: Genetic Information Processing > Folding, sorting and degradation

The correct processing, quality control and turnover of cellular RNA molecules are critical to many aspects in the expression of genetic information. In eukaryotes, two major pathways of mRNA decay exist and both pathways are initiated by poly(A) shortening of the mRNA. In the 5' to 3' pathway, this is followed by decapping which then permits the 5' to 3' exonucleolytic degradation of transcripts. In the 3' to 5' pathway, the exosome, a large multisubunit complex, plays a key role. The exosome exists in archaeal cells, too. In bacteria, endoribonuclease E, a key enzyme involved in RNA decay and processing, organizes a protein complex called degradosome. RNase E or R interacts with the phosphate-dependent exoribonuclease polynucleotide phosphorylase, DEAD-box helicases, and additional factors in the RNA-degrading complex.
